Glycolysis / Gluconeogenesis in Jiangella alkaliphila DSM 45079
Subsystem of EMBL GEMs Jiangella alkaliphila DSM 45079, a genome-scale metabolic model of Jiangella alkaliphila DSM 45079. It holds 24 reactions and 35 genes.
The model file names no subsystems; reactions are grouped by the subsystem or pathway that their identifiers have in BiGG, VMH, KEGG or MetaCyc, so a group may be only a fragment of its pathway.

reaction | equation | compartment | EC | gene rule | PMID
ALCD2y: Alcohol dehydrogenase (ethanol, NADP) | Ethanol + Nicotinamide adenine dinucleotide phosphate <-> Acetaldehyde + H+ + Nicotinamide adenine dinucleotide phosphate - reduced | cytosol | 1.1.1.1, 1.1.1.184, 1.1.1.2 | WP_046770014.1 | -
ENO: Enolase | D-Glycerate 2-phosphate <-> H2O + Phosphoenolpyruvate | cytosol | 4.2.1.11 | WP_046770870.1 or WP_046770971.1 | -
PYK: Pyruvate kinase | ADP + H+ + Phosphoenolpyruvate -> ATP + Pyruvate | cytosol | 2.7.1.40 | WP_046767845.1 or WP_046772804.1 | -
LDH_L: L-lactate dehydrogenase | L-Lactate + Nicotinamide adenine dinucleotide <-> H+ + Nicotinamide adenine dinucleotide - reduced + Pyruvate | cytosol | 1.1.1.27 | WP_046771856.1 | -
PDH: Pyruvate dehydrogenase | Coenzyme A + Nicotinamide adenine dinucleotide + Pyruvate -> Acetyl-CoA + CO2 + Nicotinamide adenine dinucleotide - reduced | cytosol | 2.3.1.12 | WP_046768140.1 and WP_046768720.1 and WP_046770652.1 | -
G6PI3: Glucose 6 phosphate isomerase | Beta D glucose 6 phosphate <-> D-Fructose 6-phosphate | cytosol | 5.3.1.9 | WP_046772510.1 | -
F6PA: Fructose 6-phosphate aldolase | D-Fructose 6-phosphate <-> Dihydroxyacetone + Glyceraldehyde 3-phosphate | cytosol | 4.1.2 | - | -
FBA: Fructose-bisphosphate aldolase | D-Fructose 1,6-bisphosphate <-> Dihydroxyacetone phosphate + Glyceraldehyde 3-phosphate | cytosol | 4.1.2.13 | WP_046767903.1 or WP_046769130.1 or WP_082155880.1 | -
TPI: Triose-phosphate isomerase | Dihydroxyacetone phosphate <-> Glyceraldehyde 3-phosphate | cytosol | 5.3.1.1 | WP_046772517.1 or WP_046772518.1 | -
GAPD: Glyceraldehyde-3-phosphate dehydrogenase | Glyceraldehyde 3-phosphate + Nicotinamide adenine dinucleotide + Phosphate <-> 3-Phospho-D-glyceroyl phosphate + H+ + Nicotinamide adenine dinucleotide - reduced | cytosol | 1.2.1.59 | WP_046772519.1 | -
PGK: Phosphoglycerate kinase | 3-Phospho-D-glycerate + ATP <-> 3-Phospho-D-glyceroyl phosphate + ADP | cytosol | 2.7.2.3 | WP_046772518.1 | -
PFK: Phosphofructokinase | ATP + D-Fructose 6-phosphate -> ADP + D-Fructose 1,6-bisphosphate + H+ | cytosol | 2.7.1.11 | WP_046771814.1 | -
FBP: Fructose-bisphosphatase | D-Fructose 1,6-bisphosphate + H2O -> D-Fructose 6-phosphate + Phosphate | cytosol | 3.1.3.11 | WP_046769731.1 | -
PGI: Glucose-6-phosphate isomerase | D-Glucose 6-phosphate <-> D-Fructose 6-phosphate | cytosol | 5.3.1.9 | WP_046772510.1 | -
GCCc: Glycine-cleavage complex | Nicotinamide adenine dinucleotide + Dihydrolipolprotein -> H+ + Nicotinamide adenine dinucleotide - reduced + Lipoylprotein | cytosol | 1.8.1.4 | WP_046770063.1 or (WP_046768909.1 and WP_046770226.1) | -
PEPCK_re: PEPCK re | GTP + Oxaloacetate -> CO2 + GDP + Phosphoenolpyruvate | cytosol | 4.1.1.32 | WP_046767089.1 | -
PGM: Phosphoglycerate mutase | D-Glycerate 2-phosphate <-> 3-Phospho-D-glycerate | cytosol | 5.4.2.12 | WP_046767167.1 or WP_046768260.1 or WP_046771210.1 or WP_082155017.1 | -
G6PP: Glucose-6-phosphate phosphatase | D-Glucose 6-phosphate + H2O -> D-Glucose + Phosphate | cytosol | 3.1.3.9 | WP_082154971.1 | -
HEX1: Hexokinase (D-glucose:ATP) | ATP + D-Glucose -> ADP + D-Glucose 6-phosphate + H+ | cytosol | 2.7.1.2 | WP_046767078.1 or WP_046770614.1 or WP_046771815.1 | -
GLBRAN2: 1,4-alpha-glucan branching enzyme (glycogen -> bglycogen) | Glycogen -> Branching glycogen | cytosol | 2.4.1.18 | WP_082155221.1 | -
GLDBRAN2: Glycogen debranching enzyme (bglycogen -> glycogen) | Branching glycogen -> Glycogen | cytosol | 2.4.1.18 | WP_046768781.1 or WP_046769240.1 | -
GLCP: Glycogen phosphorylase | Glycogen + Phosphate -> D-Glucose 1-phosphate | cytosol | - | WP_046768779.1 or WP_082155221.1 | -
GLGC: Glucose-1-phosphate adenylyltransferase | ATP + D-Glucose 1-phosphate + H+ -> ADPglucose + Diphosphate | cytosol | 2.7.7.27 | - | -
GLCS1: Glycogen synthase (ADPGlc) | ADPglucose -> ADP + Glycogen + H+ | cytosol | 2.4.1.21 | WP_046772327.1 | -

Genes: WP_046770014.1, WP_046770870.1, WP_046770971.1, WP_046767903.1, WP_046769130.1, WP_082155880.1, WP_046769731.1, WP_046772510.1, WP_082154971.1, WP_046772519.1, WP_046770063.1, WP_046768909.1, WP_046770226.1, WP_082155221.1, WP_046768779.1, WP_046772327.1, WP_046768781.1, WP_046769240.1, WP_046767078.1, WP_046770614.1, WP_046771815.1, WP_046771856.1, WP_046768140.1, WP_046768720.1, WP_046770652.1, WP_046767089.1, WP_046771814.1, WP_046772518.1, WP_046767167.1, WP_046768260.1, WP_046771210.1, WP_082155017.1, WP_046767845.1, WP_046772804.1, WP_046772517.1